# Penicillin and cephalosporin biosynthesis - Streptomyces finlayi
KEGG pathway sfiy00311
Organism: Streptomyces finlayi (Prokaryotes > Bacteria > Actinomycetota > Streptomyces)
The steps and any description are KEGG's general ones. This genome's genes are matched to them by orthology.
Class: Metabolism > Biosynthesis of other secondary metabolites

Penicillins (Penams) and cephalosporins (cephems) are beta-lactam antibiotics containing 6-aminopenicillanate (6-APA) and 7-aminocephalosporanate (7-ACA) nuclei, respectively. 6-APA and 7-ACA are key intermediates for a variety of semisynthetic penicillin and cephalosporin derivatives. Penicillins are produced only by fungi, while cephalosporins (including cephamycins) are produced by fungi and bacteria. Both antibiotics are synthesized from L-2-aminoadipate, L-cysteine and L-valine through a common pathway. It starts with the condensation of these three amino acids by the non-ribosomal peptide synthetase to form the tripeptide delta-(L-2-aminoadipyl)-L-cysteinyl-D-valine (ACV). The linear ACV tripeptide is then converted to bicyclic isopenicillin N by isopenicillin N synthase, in which the beta-lactam ring is formed. Isopenicillin N is the branch point of penicillin and cephalosporin pathways.

## Reactions
* Deacetylcephalosporin C => O-Carbamoyl-deacetylcephalosporin C. Deacetylcephalosporin C + Carbamoyl phosphate <=> O-Carbamoyl-deacetylcephalosporin C + Orthophosphate (R05230, EC 2.1.3.7). Catalysed by hydroxymethyl cephem carbamoyltransferase: F0344_19625.
* Cephalosporin C => Deacetylcephalosporin C. Cephalosporin C + H2O <=> Deacetylcephalosporin C + Acetate (R03062, EC 3.1.1.41). Catalysed by cephalosporin-C deacetylase: F0344_01585, F0344_11530.
* Cephalosporin C => (7R)-7-(5-Carboxy-5-oxopentanoyl)aminocephalosporinate. Cephalosporin C + H2O + Oxygen <=> (7R)-7-(5-Carboxy-5-oxopentanoyl)aminocephalosporinate + Ammonia + Hydrogen peroxide (R07400, EC 1.4.3.3). Catalysed by D-amino-acid oxidase: F0344_02810.
* Penicillin => 6-Aminopenicillanate. Penicillin + H2O <=> Carboxylate + 6-Aminopenicillanate (R02170, EC 3.5.1.11). Catalysed by penicillin G amidase: F0344_20955, F0344_21395.
* Penicillin => Penicilloic acid. Penicillin + H2O <=> Penicilloic acid (R06363, EC 3.5.2.6). Catalysed by beta-lactamase class A: bla (F0344_10045).

## Compounds on the reference map, across all species
L-Cysteine; L-Valine; Penicillin; Cephalosporin C; L-2-Aminoadipate; 6-Aminopenicillanate; Deacetylcephalosporin C; (7R)-7-(5-Carboxy-5-oxopentanoyl)aminocephalosporinate; delta-(L-2-Aminoadipyl)-L-cysteinyl-D-valine; Isopenicillin N; Penicillin N; Deacetoxycephalosporin C; Cephamycin C; Penicilloic acid; O-Carbamoyl-deacetylcephalosporin C; 7a-Hydroxy-O-carbamoyl-deacetylcephalosporin C; 7-Aminocephalosporanic acid; (7R)-7-(4-Carboxybutanamido)cephalosporanate

## Related pathways
* Lysine degradation
